Receptor: CNTN5
Organism: Canis lupus familiaris

Ligands in cell-cell communication lists:
- APLP1: listed by ConnectomeDB2025; inferred from the human pair; PMID 34958801
- APLP2: listed by ConnectomeDB2025; inferred from the human pair; PMID 34958801
- APP (Amyloid-beta precursor protein (Fragment)): listed by ConnectomeDB2025; inferred from the human pair; PMID 34958801
- PTPRG: listed by ConnectomeDB2025; inferred from the human pair; PMID 20133774